Phosphatidylethanolamine biosynthesis in Plasmodium ovale wallikeri

Class: Phospholipid metabolism. Proteins placed by automatic annotation (unreviewed entries).

Other members. Genes: POVWA1_018540 (A0A1A8YQ63), POVWA1_041110 (A0A1A8Z8A1)
